Organism: Notoacmeibacter ruber. Proteins placed by automatic annotation (unreviewed entries).

Sub-pathway: L-glutamate 5-semialdehyde from L-glutamate
Step 1 of 2: glutamate 5-kinase (EC 2.7.2.11). Genes: proB (D8780_12585, A0A3L7JH42)
  L-glutamate + ATP = L-glutamyl 5-phosphate + ADP [RHEA:14877]
Step 2 of 2: glutamate-5-semialdehyde dehydrogenase (EC 1.2.1.41). Genes: proA (D8780_12595, A0A3L7JE36)
  L-glutamate 5-semialdehyde + phosphate + NADP(+) = L-glutamyl 5-phosphate + NADPH + H(+) [RHEA:19541]

Sub-pathway: L-proline from L-glutamate 5-semialdehyde
Step 1 of 1: pyrroline-5-carboxylate reductase (EC 1.5.1.2). Genes: proC (D8780_02380, A0A3L7J928)
  L-proline + NAD(+) = (S)-1-pyrroline-5-carboxylate + NADH + 2 H(+) [RHEA:14105]
  L-proline + NADP(+) = (S)-1-pyrroline-5-carboxylate + NADPH + 2 H(+) [RHEA:14109]

Pathway: L-proline biosynthesis (amino-acid biosynthesis) in Notoacmeibacter ruber.
